Organism: Mycolicibacterium sarraceniae. Proteins placed by automatic annotation (unreviewed entries).

Member: apolipoprotein N-acyltransferase (EC 2.3.1.269). Genes: lnt (MSAR_41960, A0A7I7SWP5)
  N-terminal S-1,2-diacyl-sn-glyceryl-L-cysteinyl-[lipoprotein] + a glycerophospholipid = N-acyl-S-1,2-diacyl-sn-glyceryl-L-cysteinyl-[lipoprotein] + a 2-acyl-sn-glycero-3-phospholipid + H(+) [RHEA:48228]

Pathway: lipoprotein biosynthesis (N-acyl transfer) (protein modification) in Mycolicibacterium sarraceniae.
